# Multi-process regulation > ROP-GTPase regulatory system > guanine nucleotide dissociation inhibitor (RopGDI)

Organism: Cucumis sativus
Source: MapMan bin assignment (MapMan store resource 536)

Genes assigned to this bin (5):
csav3_4g003120 csav3_6g048510 csav3_3g028170 csav3_7g002870 csav3_1g017230

Identifier: 27.5.4
Parent bin: Multi-process regulation > ROP-GTPase regulatory system
